Teichoic acid biosynthesis in Brevibacillus invocatus

Class: Cell wall biogenesis. Proteins placed by automatic annotation (unreviewed entries).

Member: N-acetylglucosaminyldiphosphoundecaprenol N-acetyl-beta-D-mannosaminyltransferase (EC 2.4.1.187). Genes: EDM52_04775 (A0A3M8CJC6)
  UDP-N-acetyl-alpha-D-mannosamine + N-acetyl-alpha-D-glucosaminyl-di-trans,octa-cis-undecaprenyl diphosphate = N-acetyl-beta-D-mannosaminyl-(1->4)-N-acetyl-alpha-D-glucosaminyl di-trans,octa-cis-undecaprenyl diphosphate + UDP + H(+) [RHEA:16053]
